Thymidylate biosynthesis in Palleronia LCG004

Genome GCF_032931615.1 (Alphaproteobacteria); 4 of 7 orthologous groups present.

- Dcd, dCTP deaminase (COG0717; EC 3.5.4.13): RVY76_RS05040 (WP_317376296.1, 356 aa)
  dCTP + H2O + H(+) = dUTP + NH4(+)
- Dut, dUTP pyrophosphatase (dUTPase) (COG0756; EC 3.6.1.23): RVY76_RS11380 (WP_317374138.1, 157 aa)
  dUTP + H2O = dUMP + diphosphate + H(+)
- ThyA, Thymidylate synthase (COG0207; EC 2.1.1.45): RVY76_RS10650 (WP_317373945.1, 271 aa)
  dUMP + (6R)-5,10-methylene-5,6,7,8-tetrahydrofolate = 7,8-dihydrofolate + dTMP
- Tmk, Thymidylate kinase (COG0125; EC 2.7.4.9): RVY76_RS11165 (WP_317374073.1, 203 aa)
  dTMP + ATP = dTDP + ADP
Not found in this genome: NrdD (COG1328), Dut2 (COG4508), ThyX (COG1351)
